Pathway: Glutathione metabolism - Pseudothermotoga hypogea
KEGG pathway phy00480
Organism: Pseudothermotoga hypogea (Prokaryotes > Bacteria > Thermotogota > Pseudothermotoga)
Genes are placed on KEGG's reference pathway by orthology. The organism may not use every step.
Only part of this genome's gene assignments is listed here.
Class: Metabolism > Metabolism of other amino acids

[Reactions]
  Glutathione => Cys-Gly + L-Glutamate. Glutathione + H2O <=> Cys-Gly + L-Glutamate (R00494, EC 3.4.19.13). Catalysed by gamma-glutamyltranspeptidase / glutathione hydrolase: AJ81_01590.
  Glutathione + L-Amino acid => (5-L-Glutamyl)-L-amino acid + Cys-Gly. Glutathione + L-Amino acid <=> Cys-Gly + (5-L-Glutamyl)-L-amino acid (R01262, EC 2.3.2.2). Catalysed by gamma-glutamyltranspeptidase / glutathione hydrolase: AJ81_01590.
  R-S-Glutathione => R-S-Cysteinylglycine + L-Glutamate. R-S-Glutathione + H2O <=> R-S-Cysteinylglycine + L-Glutamate (R03916, EC 2.3.2.2). Catalysed by gamma-glutamyltranspeptidase / glutathione hydrolase: AJ81_01590.
  NADP+ => NADPH. 6-Phospho-D-gluconate + NADP+ <=> D-Ribulose 5-phosphate + CO2 + NADPH + H+ (R01528, EC 1.1.1.44). Catalysed by 6-phosphogluconate dehydrogenase: AJ81_08290.
  L-Ornithine => Putrescine. L-Ornithine <=> Putrescine + CO2 (R00670, EC 4.1.1.17). Catalysed by ornithine decarboxylase: AJ81_05700.
  Putrescine => Spermidine. S-Adenosylmethioninamine + Putrescine <=> 5'-Methylthioadenosine + Spermidine (R01920, EC 2.5.1.16). Catalysed by spermidine synthase: AJ81_10550.
  Cadaverine => Aminopropylcadaverine. S-Adenosylmethioninamine + Cadaverine <=> 5'-Methylthioadenosine + Aminopropylcadaverine (R08359, EC 2.5.1.16). Catalysed by spermidine synthase: AJ81_10550.
